Organism: Rufibacter radiotolerans. Proteins placed by automatic annotation (unreviewed entries).

Sub-pathway: (S)-dihydroorotate from bicarbonate
Step 1 of 3: carbamoyl-phosphate synthase (glutamine-hydrolyzing) (EC 6.3.5.5); glutaminase (EC 3.5.1.2). Genes: carA (TH63_01240, A0A0H4VL15)
  hydrogencarbonate + L-glutamine + 2 ATP + H2O = carbamoyl phosphate + L-glutamate + 2 ADP + phosphate + 2 H(+) [RHEA:18633]
  L-glutamine + H2O = L-glutamate + NH4(+) [RHEA:15889]
Step 2 of 3: aspartate carbamoyltransferase (EC 2.1.3.2). Genes: pyrB (TH63_01895, A0A0H4W2J7)
  carbamoyl phosphate + L-aspartate = N-carbamoyl-L-aspartate + phosphate + H(+) [RHEA:20013]

Sub-pathway: orotate from (S)-dihydroorotate (quinone route)
Step 1 of 1: dihydroorotate dehydrogenase (quinone) (EC 1.3.5.2). Genes: pyrD (TH63_13150, A0A0H4VQX9)
  (S)-dihydroorotate + a quinone = orotate + a quinol [RHEA:30187]

Sub-pathway: UMP from orotate
Step 1 of 2: orotate phosphoribosyltransferase (EC 2.4.2.10). Genes: pyrE (TH63_06175, A0A0H4VIT6)
  orotidine 5'-phosphate + diphosphate = orotate + 5-phospho-alpha-D-ribose 1-diphosphate [RHEA:10380]
Step 2 of 2: orotidine-5'-phosphate decarboxylase (EC 4.1.1.23). Genes: TH63_13135 (A0A0H4VKM7)
  orotidine 5'-phosphate + H(+) = UMP + CO2 [RHEA:11596]

Pathway: UMP biosynthesis via de novo pathway (pyrimidine metabolism) in Rufibacter radiotolerans.
